Phytic acid biosynthesis (lipid-independent)

Organism: Brachypodium distachyon
Source: Plant Reactome R-BDI-1119434; GO: obsolete myo-inositol hexakisphosphate biosynthetic process, lipid-independent (GO:0033548)

Inferred computationally, by protein orthology, from the curated rice pathway; names of forms and residue numbers follow that pathway's proteins.

Part of: Phytic acid biosynthesis

Steps, following the curated links (steps without a link are placed after those that make their inputs):

(1) Conversion of Glu-6P into Inositol-3P
Reaction: Glc6P => I3P
Location: cytosol
Catalysed by: LOC100842175, inositol-3-phosphate synthase activity (EC 5.5.1.4)
Where:
  Glc6P = D-glucopyranose 6-phosphate
  I3P = 1D-myo-inositol 3-phosphate
Leads to: step 4

(2) Conversion of Inositol-3P into Myo-Inositol
Reaction: I3P + H2O => Ins + Pi
Location: cytosol
Catalysed by: LOC100844148, inositol monophosphate 1-phosphatase activity (EC 3.1.3.25)
Where:
  Ins = myo-inositol

(3) Conversion of Myo-Inositol into Inositol-3P
Reaction: Ins + ATP => I3P + ADP
Location: cytosol
Catalysed by: LOC100831012, inositol 3-kinase activity (EC 2.7.1.64)
Leads to: step 4

(4) Conversion of Inositol-3P into InsP2
Reaction: I3P + ATP => I(3,4)P2 + ADP
Location: cytosol
Catalysed by: LOC100836254, obsolete 2-phosphoglycerate kinase activity (EC 2.7.2)
Where:
  I(3,4)P2 = 1D-myo-inositol 3,4-bisphosphate

(5) Conversion of InsP3 into InsP4
Reaction: I(3,4,6)P3 + ATP => I(3,4,5,6)P4 + ADP
Location: cytosol
Catalysed by: ITPK, inositol-1,3,4-trisphosphate 5-kinase activity (EC 2.7.1.159)
Where:
  I(3,4,6)P3 = 1D-myo-inositol 3,4,6-trisphosphate
  I(3,4,5,6)P4 = 1D-myo-inositol 3,4,5,6-tetrakisphosphate(8-)
  ITPK = any of LOC100821944, LOC100824952, LOC100839314, LOC100824610, LOC100837016
Leads to: step 6

(6) Conversion of InsP4 into InsP5
Reaction: I(3,4,5,6)P4 + ATP => I(1,3,4,5,6)P5 + ADP
Location: cytosol
Catalysed by: ITPK, inositol-3,4,5,6-tetrakisphosphate 1-kinase activity (EC 2.7.1.134)
Where:
  I(1,3,4,5,6)P5 = myo-inositol 1,3,4,5,6-pentakisphosphate(10-)
Leads to: step 7

(7) Conversion of InsP5 to phytate
Reaction: I(1,3,4,5,6)P5 + ATP => IP6 + ADP
Location: cytosol
Catalysed by: LOC100838319, inositol-1,2,3,4,6-pentakisphosphate 5-kinase activity (EC 2.7.1.140)
Where:
  IP6 = myo-inositol hexakisphosphate(12-)

Members (10): LOC100821944, LOC100824610, LOC100824952, LOC100831012, LOC100836254, LOC100837016, LOC100838319, LOC100839314, LOC100842175, LOC100844148